Gut microbiome atlas model msp_0902: Glycerolipid metabolism
Organism: unclassified Oscillospiraceae (metagenomic species pangenome msp_0902)
8 reactions.
The model file names no subsystems; reactions are grouped by the subsystem or pathway that their identifiers have in BiGG, VMH, KEGG or MetaCyc, so a group may be only a fragment of its pathway.

1. Glycerol-ester acylhydrolase (rxn00983), EC 3.1.1.23, 3.1.1.79
   H2O + Glyceride → Carboxylic acid + H+ + Glycerol  (cytosol)

2. ATP:glycerol 3-phosphotransferase (rxn00615), EC 2.7.1.30
   ATP + Glycerol → ADP + Glycerol-3-phosphate  (cytosol)

3. acyl-CoA:sn-glycerol-3-phosphate 1-O-acyltransferase (rxn05901), EC 2.3.1.15
   Glycerol-3-phosphate + Acyl-CoA → CoA + 1-Acyl-sn-glycerol 3-phosphate  (cytosol)

4. 1-acylglycerol-3-phosphate O-acyltransferase (rxn06140), EC 2.3.1.51
   1-Acyl-sn-glycerol 3-phosphate + Acyl-CoA → CoA + 1,2-diacyl-sn-glycerol 3-phosphate  (cytosol)

5. ATP:1,2-diacylglycerol 3-phosphotransferase (rxn06139), EC 2.7.1.107
   ATP + 1,2-Diacyl-sn-glycerol → ADP + 1,2-diacyl-sn-glycerol 3-phosphate  (cytosol)

6. UDPglucose:1,2-diacylglycerol 3-D-glucosyltransferase (rxn06219), EC 2.4.1.157
   UDP-glucose + 1,2-Diacyl-sn-glycerol ⇌ UDP + Glcbeta1->3acyl2Gro  (cytosol)

7. Diglucosyl diacylglycerol synthase (rxn06671), EC 2.4.1.-
   UDP-glucose + Glcbeta1->3acyl2Gro ⇌ UDP + Diglucosyl-diacylglycerol  (cytosol)

8. Phosphatidylglycerol:membrane-derived-oligosaccharide-D-glucose (rxn06850), EC 2.7.8.20
   Phosphatidylglycerol + Diglucosyl-diacylglycerol ⇌ 1,2-Diacyl-sn-glycerol + Glycerophosphoglycoglycerolipid  (cytosol)